Organism: Rhodopirellula maiorica SM1. Proteins placed by automatic annotation (unreviewed entries).

Sub-pathway: (R)-pantoate from 3-methyl-2-oxobutanoate
Step 2 of 2: 2-dehydropantoate 2-reductase (EC 1.1.1.169). Genes: RMSM_05258 (M5RV61)
  (R)-pantoate + NADP(+) = 2-dehydropantoate + NADPH + H(+) [RHEA:16233]

Sub-pathway: beta-alanine from L-aspartate
Step 1 of 1: aspartate 1-decarboxylase (EC 4.1.1.11). Genes: panD (RMSM_02156, M5RNP5)
  L-aspartate + H(+) = beta-alanine + CO2 [RHEA:19497]

Sub-pathway: (R)-pantothenate from (R)-pantoate and beta-alanine
Step 1 of 1: pantoate--beta-alanine ligase (AMP-forming) (EC 6.3.2.1). Genes: panC (RMSM_00468, M5RTI3)
  (R)-pantoate + beta-alanine + ATP = (R)-pantothenate + AMP + diphosphate + H(+) [RHEA:10912]

Pathway: (R)-pantothenate biosynthesis (cofactor biosynthesis) in Rhodopirellula maiorica SM1.
